Tetrahydrofolylpolyglutamate biosynthesis in Schizosaccharomyces octosporus yFS286

Class: Cofactor biosynthesis. Proteins placed by automatic annotation (unreviewed entries).

Member: tetrahydrofolate synthase (EC 6.3.2.17). Genes: SOCG_03467 (S9PYT2)
  (6S)-5,6,7,8-tetrahydrofolyl-(gamma-L-Glu)(n) + L-glutamate + ATP = (6S)-5,6,7,8-tetrahydrofolyl-(gamma-L-Glu)(n+1) + ADP + phosphate + H(+) [RHEA:10580]
Member: dihydrofolate synthase (EC 6.3.2.12). Genes: SOCG_02473 (S9RM04)
  7,8-dihydropteroate + L-glutamate + ATP = 7,8-dihydrofolate + ADP + phosphate + H(+) [RHEA:23584]
